# Phenylalanine metabolism - Gloeobacter kilaueensis
KEGG pathway glj00360
Organism: Gloeobacter kilaueensis (Prokaryotes > Bacteria > Cyanobacteriota > Gloeobacter)
Derived from the reference map by orthology, which does not show that the pathway is active here.
Class: Metabolism > Amino acid metabolism

Reactions:
* Phenylpyruvate <=> L-Phenylalanine. L-Phenylalanine + 2-Oxoglutarate <=> Phenylpyruvate + L-Glutamate (R00694, EC 2.6.1.1, 2.6.1.9). Catalysed by aspartate aminotransferase: aspB (GKIL_2874); histidinol-phosphate aminotransferase: hisC (GKIL_2513).
* Phenylpyruvate => 2-Hydroxyphenylacetate. Phenylpyruvate + Oxygen <=> 2-Hydroxyphenylacetate + CO2 (R01372, EC 1.13.11.27). Catalysed by 4-hydroxyphenylpyruvate dioxygenase: hppD (GKIL_0803).
* 2-Phenylacetamide => Phenylacetic acid. 2-Phenylacetamide + H2O <=> Phenylacetic acid + Ammonia (R02540, EC 3.5.1.4). Catalysed by amidase: gatA (GKIL_3893).
* L-Phenylalanine => 2-Phenylacetamide. L-Phenylalanine + Oxygen <=> 2-Phenylacetamide + CO2 (R00698, EC 1.11.1.21). Catalysed by catalase-peroxidase: katG (GKIL_1871).
* L-Phenylalanine => Phenethylamine. L-Phenylalanine <=> Phenethylamine + CO2 (R00699, EC 4.1.1.28). Catalysed by aromatic-L-amino-acid/L-tryptophan decarboxylase: GKIL_2961.
* L-Phenylalanine => L-Tyrosine. Tetrahydrobiopterin + L-Phenylalanine + Oxygen <=> Dihydrobiopterin + L-Tyrosine + H2O (R01795, EC 1.14.16.1). Catalysed by phenylalanine-4-hydroxylase: phhA (GKIL_3071).
